Glycolysis in Drosophila guanche

Class: Carbohydrate degradation. Proteins placed by automatic annotation (unreviewed entries).

Sub-pathway: D-glyceraldehyde 3-phosphate and glycerone phosphate from D-glucose
Step 1 of 4: hexokinase (EC 2.7.1.1); glucokinase (EC 2.7.1.2). Genes: DGUA_6G018127 (A0A3B0K5I6)
  D-glucose + ATP = D-glucose 6-phosphate + ADP + H(+) [RHEA:17825]
  a D-hexose + ATP = a D-hexose 6-phosphate + ADP + H(+) [RHEA:22740]
  D-fructose + ATP = D-fructose 6-phosphate + ADP + H(+) [RHEA:16125]
Step 1 of 4: hexokinase (EC 2.7.1.1); glucokinase (EC 2.7.1.2); mannokinase (EC 2.7.1.7). Genes: DGUA_6G003810 (A0A3B0JRD6), DGUA_6G010497 (A0A3B0K3D3), DGUA_6G018131 (A0A3B0KE34)
  D-glucose + ATP = D-glucose 6-phosphate + ADP + H(+) [RHEA:17825]
  a D-hexose + ATP = a D-hexose 6-phosphate + ADP + H(+) [RHEA:22740]
  D-fructose + ATP = D-fructose 6-phosphate + ADP + H(+) [RHEA:16125]
  D-mannose + ATP = D-mannose 6-phosphate + ADP + H(+) [RHEA:11028]
Step 2 of 4: glucose-6-phosphate isomerase (EC 5.3.1.9). Genes: pgi (DGUA_6G001442, A0A3B0IZX2)
  alpha-D-glucose 6-phosphate = beta-D-fructose 6-phosphate [RHEA:11816]
Step 3 of 4: 6-phosphofructokinase (EC 2.7.1.11). Genes: DGUA_6G002091 (A0A3B0J0Z3)
  beta-D-fructose 6-phosphate + ATP = beta-D-fructose 1,6-bisphosphate + ADP + H(+) [RHEA:16109]
Step 4 of 4: fructose-bisphosphate aldolase (EC 4.1.2.13). Genes: DGUA_6G018123 (A0A3B0JM06), DGUA_6G018119 (A0A3B0JQQ2)
  beta-D-fructose 1,6-bisphosphate = D-glyceraldehyde 3-phosphate + dihydroxyacetone phosphate [RHEA:14729]

Sub-pathway: D-glyceraldehyde 3-phosphate from glycerone phosphate
Step 1 of 1: triose-phosphate isomerase (EC 5.3.1.1). Genes: DGUA_6G020727 (A0A3B0KT83)
  D-glyceraldehyde 3-phosphate = dihydroxyacetone phosphate [RHEA:18585]

Sub-pathway: pyruvate from D-glyceraldehyde 3-phosphate
Step 1 of 5: glyceraldehyde-3-phosphate dehydrogenase (phosphorylating) (EC 1.2.1.12); glyceraldehyde-3-phosphate dehydrogenase (NAD(P)(+)) (phosphorylating) (EC 1.2.1.59). Genes: DGUA_6G002506 (A0A3B0J1K7), DGUA_6G008639 (A0A3B0K1A1)
  D-glyceraldehyde 3-phosphate + phosphate + NAD(+) = (2R)-3-phospho-glyceroyl phosphate + NADH + H(+) [RHEA:10300]
Step 2 of 5: phosphoglycerate kinase (EC 2.7.2.3). Genes: DGUA_6G013605 (A0A3B0JHN9), DGUA_6G013608 (A0A3B0K1V2)
  (2R)-3-phosphoglycerate + ATP = (2R)-3-phospho-glyceroyl phosphate + ADP [RHEA:14801]
Step 5 of 5: pyruvate kinase (EC 2.7.1.40). Genes: DGUA_6G014293 (A0A3B0KBJ3), DGUA_6G015475 (A0A3B0KH19)
  pyruvate + ATP = phosphoenolpyruvate + ADP + H(+) [RHEA:18157]

Not placed at a step:
Other members. Genes: DGUA_6G012196 (A0A3B0K2X4)
